One subsystem of EMBL GEMs Oleibacter marinus DSM 24913, a genome-scale metabolic model of Oleibacter marinus DSM 24913: 3 reactions and 1 gene.
The model file names no subsystems; reactions are grouped by the subsystem or pathway that their identifiers have in BiGG, VMH, KEGG or MetaCyc, so a group may be only a fragment of its pathway.

reaction | equation | compartment | EC | gene rule | PMID
Glyoxalate carboligase | 2 Glyoxylate + H+ → CO2 + 2 Hydroxy 3 oxopropanoate | cytosol | 4.1.1.47 | - | -
2 hydroxy 3 oxopropionate reductase  NAD | (R)-Glycerate + NAD+ ⇌ H+ + NADH + 2 Hydroxy 3 oxopropanoate | cytosol | 1.1.1, 1.1.1.60 | WP_076514760.1 | -
Inositol catabolic reactions  lumped | ATP + 2-Inosose → ADP + Dihydroxyacetone phosphate + 2 H+ + Malonate semialdehyde | cytosol | - | - | -

Subsystem: Carbohydrates and related molecules